Organism: Dioscorea dumetorum
Source: MapMan bin assignment (PLAZA 5.0)

Genes assigned to this bin (1):
- DDU274G0662

MapMan bin: RNA biosynthesis > RNA polymerase II-dependent transcription > transcription co-activation > TFIId complex > component TAF15
Identifier: 15.3.4.2.10
Parent bin: RNA biosynthesis > RNA polymerase II-dependent transcription > transcription co-activation > TFIId complex
